Organism: Streptococcus pneumoniae. Proteins placed by automatic annotation (unreviewed entries).

Sub-pathway: L-homoserine from L-aspartate
Step 3 of 3: homoserine dehydrogenase (EC 1.1.1.3). Genes: hom (B5LBK2)
  L-homoserine + NADP(+) = L-aspartate 4-semialdehyde + NADPH + H(+) [RHEA:15761]

Pathway: L-methionine biosynthesis via de novo pathway (amino-acid biosynthesis) in Streptococcus pneumoniae.
